# alpha-Linolenic acid metabolism - Desulfofundulus kuznetsovii
KEGG pathway dku00592
Organism: Desulfofundulus kuznetsovii (Prokaryotes > Bacteria > Clostridia > Desulfofundulus)
Projected from a reference pathway through KEGG orthologs, so not all of it need apply to this organism.
Class: Metabolism > Lipid metabolism

Reactions
3-Oxo-OPC8-CoA => OPC6-CoA. OPC6-CoA + Acetyl-CoA <=> CoA + 3-Oxo-OPC8-CoA (R07891, EC 2.3.1.16). Catalysed by acetyl-CoA acyltransferase: Desku_0254, Desku_0331.
3-Oxo-OPC6-CoA => OPC4-CoA. OPC4-CoA + Acetyl-CoA <=> CoA + 3-Oxo-OPC6-CoA (R07895, EC 2.3.1.16). Catalysed by acetyl-CoA acyltransferase: Desku_0254, Desku_0331.
3-Oxo-OPC4-CoA => (+)-7-Isojasmonic acid CoA. (+)-7-Isojasmonic acid CoA + Acetyl-CoA <=> CoA + 3-Oxo-OPC4-CoA (R07899, EC 2.3.1.16). Catalysed by acetyl-CoA acyltransferase: Desku_0254, Desku_0331.
